MapMan bin: Photosynthesis > photophosphorylation > linear electron flow > ferredoxin electron carrier activities > NADP-reduction-targeted ferredoxin (Fd)
Species: Musa acuminata
Database: MapMan bin assignment (PLAZA 5.0)
Identifier: 1.1.5.1.1
Parent bin: Photosynthesis > photophosphorylation > linear electron flow > ferredoxin electron carrier activities

Genes assigned to this bin (7):
Ma08_g32770, Ma01_g23400, Ma05_g01120, Ma05_g00840, Ma11_g17380, Ma09_g30430, Ma11_g13010
